Ectoine biosynthesis in Zhongshania aliphaticivorans

Class: Amine and polyamine biosynthesis. Proteins placed by automatic annotation (unreviewed entries).

Sub-pathway: L-ectoine from L-aspartate 4-semialdehyde
Step 1 of 3: diaminobutyrate--2-oxoglutarate transaminase (EC 2.6.1.76). Genes: ectB_2 (IHBHHGIJ_02837, A0A5S9PN05)
  L-2,4-diaminobutanoate + 2-oxoglutarate = L-aspartate 4-semialdehyde + L-glutamate [RHEA:11160]
Step 2 of 3: diaminobutyrate acetyltransferase (EC 2.3.1.178). Genes: ectA (IHBHHGIJ_02836, A0A5S9PLS7)
  L-2,4-diaminobutanoate + acetyl-CoA = (2S)-4-acetamido-2-aminobutanoate + CoA + H(+) [RHEA:16901]
Step 3 of 3: ectoine synthase (EC 4.2.1.108). Genes: ectC (IHBHHGIJ_02838, A0A5S9PLX1)
  (2S)-4-acetamido-2-aminobutanoate = L-ectoine + H2O [RHEA:17281]
